Type III secretion system in Wohlfahrtiimonas chitiniclastica BM-Y

Genome GCF_030062115.1 (Gammaproteobacteria); 1 of 37 orthologous groups present.

- MltE, Lytic murein transglycosylase or regulatory protein (may contain LysM/invasin domain), includes type III secretion system proteins IagB/IpgF/YsaH (COG0741): PE074_RS00245 (WP_008316428.1, 376 aa), PE074_RS00445 (WP_008315309.1, 250 aa), PE074_RS01160 (WP_008315492.1, 287 aa), PE074_RS09465 (WP_063455143.1, 631 aa)
Not found in this genome: FlgN (COG3418), LcrH (COG6021), LcrQ (COG6030), SctA (COG6009), SctB (COG6010), SctD (COG6011), SctE (COG5613), SctF (COG6012), SctG (COG3126), SctI (COG6013), SctJ (COG4669), SctK (COG6014), SctL (COG1317), SctN (COG1157), SctO (COG6015), SctP (COG6016), SctQ (COG1886), SctR (COG4790), SctS (COG4794), SctT (COG4791), SctU (COG4792), SctV (COG4789), SctW (COG6017), SycN (COG6023), TyeA (COG6024), YlqH (COG2257), YopE (COG6025), YopH (COG5599), YopM (COG4886), YopP (COG6026), YopR (COG6028), YopT (COG6029), YscB (COG6020), YscE (COG6019), YscG (COG6018), YscX (COG6022)
